Organism: Parviterribacteraceae bacterium J379, genome GCA_024666565.1 (Actinomycetota); 4 of 4 orthologous groups of one pathway present.

- ProB, Glutamate 5-kinase (COG0263; EC 2.7.2.11): LRS13_20145 (UUY02970.1, 367 aa)
- ProA, Gamma-glutamyl phosphate reductase (COG0014; EC 1.2.1.41): LRS13_20140 (UUY02969.1, 423 aa)
- ProC, Pyrroline-5-carboxylate reductase (COG0345; EC 1.5.1.2): LRS13_16725 (UUY02341.1, 251 aa)
- OCDMu, Ornithine cyclodeaminase (COG2423; EC 4.3.1.12): LRS13_01155 (UUY04166.1, 313 aa)

Pathway or system: Proline biosynthesis.
